A KEGG organism pathway
Organism: Pseudomonas aeruginosa SCV20265 (Prokaryotes > Bacteria > other Gammaproteobacteria > Pseudomonas)
Projected from a reference pathway through KEGG orthologs, so not all of it need apply to this organism.

## Reaction sequence 1
1. L-Aspartate => Iminoaspartate. L-Aspartate + Oxygen <=> Iminoaspartate + Hydrogen peroxide (R00481, EC 1.4.3.16). Catalysed by L-aspartate oxidase: SCV20265_4765.
2. Iminoaspartate => Quinolinate. Quinolinate + 2 H2O + Orthophosphate <=> Iminoaspartate + Glycerone phosphate (R04292, EC 2.5.1.72). Catalysed by quinolinate synthase: SCV20265_4438.
3. Quinolinate => Nicotinate D-ribonucleotide. Nicotinate D-ribonucleotide + Diphosphate + CO2 <=> Quinolinate + 5-Phospho-alpha-D-ribose 1-diphosphate (R03348, EC 2.4.2.19). Catalysed by nicotinate-nucleotide pyrophosphorylase (carboxylating): SCV20265_5153.
4. Nicotinate D-ribonucleotide <=> Deamino-NAD+. ATP + Nicotinate D-ribonucleotide <=> Diphosphate + Deamino-NAD+ (R03005, EC 2.7.7.18). Catalysed by nicotinate-nucleotide adenylyltransferase: SCV20265_0970.
5. Deamino-NAD+ => NAD+. ATP + Deamino-NAD+ + Ammonia <=> AMP + Diphosphate + NAD+ (R00189, EC 6.3.1.5). Catalysed by NAD+ synthase: SCV20265_5580.

## Further reactions
- Nicotinate => 6-Hydroxynicotinate. Nicotinate + H2O + 2 Ferricytochrome <=> 6-Hydroxynicotinate + 2 Ferrocytochrome + 2 H+ (R09473, EC 1.17.2.1). Catalysed by nicotinate dehydrogenase subunit A: SCV20265_3810; nicotinate dehydrogenase subunit B: SCV20265_3811.
- Succinate semialdehyde => Succinate. Succinate semialdehyde + NAD+ + H2O <=> Succinate + NADH + H+ (R00713, EC 1.2.1.16). Catalysed by succinate-semialdehyde dehydrogenase / glutarate-semialdehyde dehydrogenase: SCV20265_0272.
- Succinate semialdehyde => Succinate. Succinate semialdehyde + NADP+ + H2O <=> Succinate + NADPH + H+ (R00714, EC 1.2.1.16, 1.2.1.79). Catalysed by succinate-semialdehyde dehydrogenase / glutarate-semialdehyde dehydrogenase: SCV20265_0272.
- Nicotinate D-ribonucleotide <=> Nicotinate. Nicotinate D-ribonucleotide + Diphosphate + ADP + Orthophosphate <=> Nicotinate + 5-Phospho-alpha-D-ribose 1-diphosphate + ATP + H2O + H+ (R01724, EC 6.3.4.21). Catalysed by nicotinate phosphoribosyltransferase: SCV20265_4950, SCV20265_5579.
- Nicotinate D-ribonucleotide => Nicotinate D-ribonucleoside. Nicotinate D-ribonucleotide + H2O <=> Nicotinate D-ribonucleoside + Orthophosphate (R03346, EC 3.1.3.5). Catalysed by 5'/3'-nucleotidase: SCV20265_1430.
- Deamino-NAD+ => Nicotinate D-ribonucleotide. Deamino-NAD+ + H2O <=> AMP + Nicotinate D-ribonucleotide (R03004, EC 3.6.1.22, 3.6.1.9). Catalysed by NAD+ diphosphatase: SCV20265_3580; nucleoside triphosphate diphosphatase: SCV20265_4588.
- NAD+ => Nicotinamide. NAD+ + H2O <=> Nicotinamide + ADP-ribose (R00102, EC 3.2.2.5). Catalysed by NAD(P)(+) glycohydrolase toxin Tse6: SCV20265_0095.
- Nicotinamide => Nicotinate. Nicotinamide + H2O <=> Nicotinate + Ammonia (R01268, EC 3.5.1.19). Catalysed by nicotinamidase/pyrazinamidase: SCV20265_5578.
- NAD+ => Nicotinamide D-ribonucleotide. NAD+ + H2O <=> AMP + Nicotinamide D-ribonucleotide (R00103, EC 3.6.1.22, 3.6.1.9). Catalysed by NAD+ diphosphatase: SCV20265_3580; nucleoside triphosphate diphosphatase: SCV20265_4588.
- Nicotinamide D-ribonucleotide <=> NAD+. ATP + Nicotinamide D-ribonucleotide <=> Diphosphate + NAD+ (R00137, EC 2.7.7.18). Catalysed by nicotinate-nucleotide adenylyltransferase: SCV20265_0970.
- NAD+ => NADP+. ATP + NAD+ <=> ADP + NADP+ (R00104, EC 2.7.1.23). Catalysed by NAD+ kinase: SCV20265_1960.
- NAD+ <=> NADP+. NADPH + NAD+ <=> NADP+ + NADH (R00112, EC 1.6.1.1). Catalysed by NAD(P) transhydrogenase: SCV20265_2057.
- NAD+ => Nicotinamide. NAD+ + Histone N6-acetyl-L-lysine + H2O <=> Nicotinamide + Histone-L-lysine + O-Acetyl-ADP-ribose + H+ (R10633, EC 2.3.1.286). Catalysed by NAD-dependent protein deacetylase/lipoamidase: SCV20265_4225, SCV20265_4299.
- NAD+ => Nicotinamide. NAD+ + Protein N6-acetyl-L-lysine + H2O <=> Nicotinamide + Protein lysine + O-Acetyl-ADP-ribose + H+ (R10634, EC 2.3.1.286). Catalysed by NAD-dependent protein deacetylase/lipoamidase: SCV20265_4225, SCV20265_4299.
- NAD+ <=> NADP+. NADPH + NAD+ + H+ <=> NADP+ + NADH + H+ (R13176, EC 7.1.1.1). Catalysed by proton-translocating NAD(P)+ transhydrogenase subunit alpha: SCV20265_0201, SCV20265_0202; proton-translocating NAD(P)+ transhydrogenase subunit beta: SCV20265_0203.
- Nicotinamide D-ribonucleotide => Nicotinate D-ribonucleotide. Nicotinamide D-ribonucleotide + H2O <=> Nicotinate D-ribonucleotide + Ammonia (R02322, EC 3.5.1.42). Catalysed by nicotinamide-nucleotide amidase: SCV20265_1438, SCV20265_3241.
- Nicotinamide D-ribonucleotide => Nicotinamide-beta-riboside. Nicotinamide D-ribonucleotide + H2O <=> Nicotinamide-beta-riboside + Orthophosphate (R02323, EC 3.1.3.5). Catalysed by 5'/3'-nucleotidase: SCV20265_1430.

This pathway is Nicotinate and nicotinamide metabolism - Pseudomonas aeruginosa SCV20265.
KEGG pathway paes00760
Class: Metabolism > Metabolism of cofactors and vitamins

## Modules complete in this genome
- NAD biosynthesis, aspartate => quinolinate => NAD (M00115)
